Menaquinone biosynthesis in Serratia oryzae

Class: Quinol/quinone metabolism. Proteins placed by automatic annotation (unreviewed entries).

Sub-pathway: menaquinol from 1,4-dihydroxy-2-naphthoate
Step 1 of 2: 1,4-dihydroxy-2-naphthoate polyprenyltransferase (EC 2.5.1.74). Genes: menA (BMI79_19865, A0A1S8CED6)
  an all-trans-polyprenyl diphosphate + 1,4-dihydroxy-2-naphthoate + H(+) = a 2-demethylmenaquinol + CO2 + diphosphate [RHEA:26478]
Step 2 of 2: demethylmenaquinone methyltransferase (EC 2.1.1.163); 2-methoxy-6-polyprenyl-1,4-benzoquinol methylase (EC 2.1.1.201). Genes: ubiE (BMI79_18065, A0A1S8CFY0)
  a 2-demethylmenaquinol + S-adenosyl-L-methionine = a menaquinol + S-adenosyl-L-homocysteine + H(+) [RHEA:42640]
  a 2-methoxy-6-(all-trans-polyprenyl)benzene-1,4-diol + S-adenosyl-L-methionine = a 5-methoxy-2-methyl-3-(all-trans-polyprenyl)benzene-1,4-diol + S-adenosyl-L-homocysteine + H(+) [RHEA:28286]

Not placed at a step:
Member: o-succinylbenzoate synthase (EC 4.2.1.113). Genes: menC (BMI79_07605, A0A1S8CMF5)
  (1R,6R)-6-hydroxy-2-succinyl-cyclohexa-2,4-diene-1-carboxylate = 2-succinylbenzoate + H2O [RHEA:10196]
Member: isochorismate synthase (EC 5.4.4.2). Genes: menF (BMI79_07625, A0A1S8CLT3)
  chorismate = isochorismate [RHEA:18985]
Member: 2-succinyl-5-enolpyruvyl-6-hydroxy-3-cyclohexene-1-carboxylic-acid synthase (EC 2.2.1.9). Genes: menD (BMI79_07620, A0A1S8CN80)
  isochorismate + 2-oxoglutarate + H(+) = 5-enolpyruvoyl-6-hydroxy-2-succinyl-cyclohex-3-ene-1-carboxylate + CO2 [RHEA:25593]
Member: 2-succinyl-6-hydroxy-2,4-cyclohexadiene-1-carboxylate synthase (EC 4.2.99.20). Genes: menH (BMI79_07615, A0A1S8CLW0)
  5-enolpyruvoyl-6-hydroxy-2-succinyl-cyclohex-3-ene-1-carboxylate = (1R,6R)-6-hydroxy-2-succinyl-cyclohexa-2,4-diene-1-carboxylate + pyruvate [RHEA:25597]
Member: 1,4-dihydroxy-2-naphthoyl-CoA hydrolase (EC 3.1.2.28). Genes: menI (BMI79_02055, A0A1S8CPA3)
  1,4-dihydroxy-2-naphthoyl-CoA + H2O = 1,4-dihydroxy-2-naphthoate + CoA + H(+) [RHEA:26309]
Member: 1,4-dihydroxy-2-naphthoyl-CoA synthase (EC 4.1.3.36). Genes: menB (BMI79_07610, A0A1S8CN47)
  2-succinylbenzoyl-CoA + H(+) = 1,4-dihydroxy-2-naphthoyl-CoA + H2O [RHEA:26562]
